Organism: Dioscorea dumetorum
Source: MapMan bin assignment (PLAZA 5.0)

Genes assigned to this bin (6):
DDU049G0003, DDU059G0105, DDU256G0142, DDU550G0715, DDU600G0021, DDU801G0222

MapMan bin: External stimuli response > light > UV-A/blue light > phototropin-mediated photoperception > phototropin signalling factor (PKS)
Identifier: 26.1.2.2.3
Parent bin: External stimuli response > light > UV-A/blue light > phototropin-mediated photoperception
